Organism: Actinacidiphila glaucinigra. Proteins placed by automatic annotation (unreviewed entries).

Sub-pathway: menaquinol from 1,4-dihydroxy-2-naphthoate
Step 2 of 2: demethylmenaquinone methyltransferase (EC 2.1.1.163). Genes: menG (SAMN05216252_11579, A0A239KBM3)
  a 2-demethylmenaquinol + S-adenosyl-L-methionine = a menaquinol + S-adenosyl-L-homocysteine + H(+) [RHEA:42640]

Not placed at a step:
Member: futalosine hydrolase (EC 3.2.2.26). Genes: mqnB (SAMN05216252_102344, A0A239B3U0)
  futalosine + H2O = dehypoxanthine futalosine + hypoxanthine [RHEA:25904]
Member: aminodeoxyfutalosine synthase (EC 2.5.1.120). Genes: mqnE (SAMN05216252_11569, A0A239KB16)
  3-[(1-carboxyvinyl)-oxy]benzoate + S-adenosyl-L-methionine + H2O = 6-amino-6-deoxyfutalosine + hydrogencarbonate + L-methionine + H(+) [RHEA:33075]
Member: cyclic dehypoxanthinyl futalosine synthase (EC 1.21.98.1). Genes: mqnC (SAMN05216252_11577, A0A239K9C2)
  dehypoxanthine futalosine + S-adenosyl-L-methionine = cyclic dehypoxanthinylfutalosinate + 5'-deoxyadenosine + L-methionine + H(+) [RHEA:33083]
Member: 5,8-dihydroxy-2-naphthoate synthase (EC 4.1.99.29). Genes: mqnD (SAMN05216252_102345, A0A239B3W4)
  cyclic dehypoxanthinylfutalosinate = 1,4-dihydroxy-6-naphthoate + dihydroxyacetone [RHEA:33087]
Member: chorismate dehydratase (EC 4.2.1.151). Genes: mqnA (SAMN05216252_11575, A0A239KAB2)
  chorismate = 3-[(1-carboxyvinyl)-oxy]benzoate + H2O [RHEA:40051]

Pathway: menaquinone biosynthesis (quinol/quinone metabolism) in Actinacidiphila glaucinigra.
